AGORA2 Pantoea agglomerans 3: Urea cycle
Organism: Pantoea agglomerans 3
8 reactions and 7 genes.
Reactions are grouped by the subsystem they have in other AGORA2 strains.

- Acetyl-CoA + L-glutamate → N-acetyl-L-glutamate(2-) + CoA + H+ in the cytoplasm. N-acetylglutamate synthase (EC 2.3.1.1), encoded by Pantoea_agglomerans_3__.RAST.CDS.42.
- N(2)-acetyl-L-ornithine + H2O ⇌ Acetate + Ornithine in the cytoplasm. Acetylornithine deacetylase, reversible (EC 3.5.1.14, 3.5.1.16), encoded by Pantoea_agglomerans_3__.RAST.CDS.3171.
- Carbamoyl phosphate + Ornithine ⇌ L-citrulline + H+ + phosphate in the cytoplasm. ornithine carbamoyltransferase (EC 2.1.3.3), encoded by Pantoea_agglomerans_3__.RAST.CDS.2593.
- H+ + Ornithine → CO2 + Putrescine in the cytoplasm. Ornithine Decarboxylase (EC 4.1.1.17), encoded by Pantoea_agglomerans_3__.RAST.CDS.3706.
- S-Adenosylmethioninamine + Putrescine → 5-Methylthioadenosine + H+ + Spermidine in the cytoplasm. Spermidine Synthase (EC 2.5.1.16), encoded by Pantoea_agglomerans_3__.RAST.CDS.2371.
- 2-acetamido-5-oxopentanoate + NADP+ + phosphate ⇌ N-acetyl-L-gamma-glutamyl phosphate(3-) + H+ + NADPH in the cytoplasm. N-acetyl-g-glutamyl-phosphate reductase (EC 1.2.1.38), encoded by Pantoea_agglomerans_3__.RAST.CDS.3172.
- L-arginine + H2O → Ornithine + Urea in the cytoplasm. Arginase (EC 3.5.3.1), encoded by Pantoea_agglomerans_3__.RAST.CDS.4178.
- L-Glutamate 5-semialdehyde → 1-Pyrroline-5-carboxylate + H2O + H+ in the cytoplasm. L-Glutamate 5-Semialdehyde Dehydratase (Spontaneous), no gene assigned.